Organism: Gibbsiella quercinecans. Proteins placed by automatic annotation (unreviewed entries).

Member: galactokinase (EC 2.7.1.6). Genes: galK (AWC35_05260, A0A250AXV5)
  alpha-D-galactose + ATP = alpha-D-galactose 1-phosphate + ADP + H(+) [RHEA:13553]
Member: UDP-glucose--hexose-1-phosphate uridylyltransferase (EC 2.7.7.12). Genes: AWC35_05255 (A0A250AXY1)
  alpha-D-galactose 1-phosphate + UDP-alpha-D-glucose = alpha-D-glucose 1-phosphate + UDP-alpha-D-galactose [RHEA:13989]
Member: UDP-glucose 4-epimerase (EC 5.1.3.2). Genes: AWC35_04175 (A0A250AXN1), AWC35_13795 (A0A250B2D9)
  UDP-alpha-D-glucose = UDP-alpha-D-galactose [RHEA:22168]

Pathway: galactose metabolism (carbohydrate metabolism) in Gibbsiella quercinecans.
